Lysine biosynthesis in Wohlfahrtiimonas larvae kbl006
Subsystem of EMBL GEMs Wohlfahrtiimonas larvae kbl006, a genome-scale metabolic model of Wohlfahrtiimonas larvae kbl006. It holds 3 reactions and 1 gene.
The model file names no subsystems; reactions are grouped by the subsystem or pathway that their identifiers have in BiGG, VMH, KEGG or MetaCyc, so a group may be only a fragment of its pathway.

1. L-2,3,4,5-tetrahydrodipicolinate N2-acetyltransferase, EC 2.3.1.89
   Acetyl-CoA + H2O + 2,3,4,5-Tetrahydrodipicolinate → Coenzyme A + N-Acetyl-L-2-amino-6-oxopimelate  (cytosol)

2. E N-acetyl-L,L-diaminopimelate aminotransferase, EC 2.6.1.-
   L-Glutamate + N-Acetyl-L-2-amino-6-oxopimelate ⇌ 2-Oxoglutarate + N6-Acetyl-LL-2,6-diaminoheptanedioate  (cytosol)
   Genes: WP_077925723.1

3. N-acetyl-L,L-diaminopimelate deacetylase, EC 3.5.1.47
   H2O + N6-Acetyl-LL-2,6-diaminoheptanedioate ⇌ LL-2,6-Diaminoheptanedioate + Acetate  (cytosol)